One subsystem of fwgem Scytosiphon promiscuus MALE, a genome-scale metabolic model of Scytosiphon promiscuus: 3 reactions and 4 genes.

1. Formate:tetrahydrofolate ligase (ADP-forming)
   a tetrahydrofolate + ATP + formate => an N10-formyltetrahydrofolate + ADP + phosphate  (cytosol)
   Genes: (S_promiscuus_M_contig38_11764_1) or (S_promiscuus_M_contig4_12437_1) or (S_promiscuus_M_contig5_14836_1) or (S_promiscuus_M_contig11_1699_1)

2. 5,10-Methenyltetrahydrofolate 5-hydrolase(decyclizing)
   a 5,10-methenyltetrahydrofolate + H2O <=> an N10-formyltetrahydrofolate + H+  (cytosol)
   Genes: (S_promiscuus_M_contig4_12437_1) or (S_promiscuus_M_contig38_11764_1) or (S_promiscuus_M_contig5_14836_1) or (S_promiscuus_M_contig11_1699_1)

3. 5,10-methylenetetrahydrofolate:NADP+ oxidoreductase
   a 5,10-methylenetetrahydrofolate + NADP+ <=> a 5,10-methenyltetrahydrofolate + NADPH  (cytosol)
   Genes: (S_promiscuus_M_contig4_12437_1) or (S_promiscuus_M_contig38_11764_1) or (S_promiscuus_M_contig5_14836_1) or (S_promiscuus_M_contig11_1699_1)

Subsystem: formate assimilation into 5,10-methylenetetrahydrofolate